Zeatin biosynthesis in Monosiga brevicollis MX1
Subsystem of Path2Models BMID000000140887, a genome-scale metabolic model of Monosiga brevicollis MX1. It holds 1 reaction and 1 gene.
The model assigns no subsystems; reactions are grouped by the KEGG pathway of their KEGG reaction, so a group may be only a fragment of its pathway. Arrows are two-way because the pipeline did not curate directions.

1. delta2-isopentenyl-diphosphate:tRNA isopentenyltransferase (MNXR59223_i), EC 2.5.1.75, 2.5.1.8
   Dimethylallyl diphosphate + polynucleotide <=> diphosphate(3-) + tRNA containing 6-isopentenyladenosine  (intracellular)
   Genes: MONBRDRAFT_31685